# LSM8
Organism: Homo sapiens
Evidence: text mining, prediction, high-throughput screens or automatic expansion of pathway diagrams; not curated as such by hand
Identifier: O95777
Protein name: U6 snRNA-associated Sm-like protein LSm8

Text-mined or predicted regulation:
Transcription factors without a cited paper, each regulates transcription of LSM8: CTCF, E2F4, EGR1, ETS1, FOS, FOXA1, PRDM14, STAT1, TAL1, TFAP2C [PAZAR, DoRothEA confidence D]